Organism: Kaustia mangrovi. Proteins placed by automatic annotation (unreviewed entries).

Sub-pathway: IMP from hypoxanthine
Step 1 of 1: hypoxanthine phosphoribosyltransferase (EC 2.4.2.8). Genes: hpt (HW532_06050, A0A7S8HBA6)
  IMP + diphosphate = hypoxanthine + 5-phospho-alpha-D-ribose 1-diphosphate [RHEA:17973]
  GMP + diphosphate = guanine + 5-phospho-alpha-D-ribose 1-diphosphate [RHEA:25424]

Pathway: IMP biosynthesis via salvage pathway (purine metabolism) in Kaustia mangrovi.
